MapMan bin: Coenzyme metabolism > iron-sulfur cluster assembly machinery > plastidial SUF system > assembly phase > SUF-SE sulfur transfer complex > cysteine desulfurase activator component SUF-E2/3
Species: Marchantia polymorpha
Database: MapMan bin assignment (PLAZA 5.0)
Identifier: 7.11.1.1.2.3
Parent bin: Coenzyme metabolism > iron-sulfur cluster assembly machinery > plastidial SUF system > assembly phase > SUF-SE sulfur transfer complex

Genes assigned to this bin (1):
- Mapoly0102s0027
